A KEGG organism pathway
Organism: Anaerococcus sp. AH8042_DFU013_CI05 (Prokaryotes > Bacteria > other Bacillota > Anaerococcus)
Derived from the reference map by orthology, which does not show that the pathway is active here.
Only part of this genome's gene assignments is listed here.

Genes
* glyA (ACKRLN_03140): glycine hydroxymethyltransferase [K00600; EC 2.1.2.1]

This pathway is Folate transport and metabolism - Anaerococcus sp. AH8042_DFU013_CI05.
KEGG pathway anz04981
Class: Organismal Systems > Digestive system
